A KEGG organism pathway
Organism: Anoplopoma fimbria (sablefish) (Eukaryotes > Animals > Fishes > other Teleostei)
Genes are placed on KEGG's reference pathway by orthology. The organism may not use every step.

[Interactions and regulation (reference wiring, genes placed by orthology)]
  The complex of igf1ra/129108015 [IGF1R] + ins/129090325 [INS] activates irs4b group (irs4b, irs2b, si:ch73-335l21.1, si:ch211-284e13.4, 129111725 [IRS2]).
  The complex of igf1ra/129108015 [IGF1R] + ins/129090325 [INS] indirectly activates kras group (kras, mrasa, rras, rras2, 129108847 [HRAS], zgc:55558).
  irs4b group activates pik3cb group (pik3cb, pik3cd, pik3r3b, pik3r1, pik3r2, zgc:158659, 129094279 [PIK3CA_B_D], 129115605 [PIK3CA_B_D], 129094609 [PIK3R1_2_3], 129101175 [PIK3R1_2_3], 129112007 [PIK3R1_2_3]).
  pik3cb group activates Phosphatidylinositol-3,4,5-trisphosphate by phosphorylation.
  Phosphatidylinositol-3,4,5-trisphosphate activates pdpk1b.
  pdpk1b activates akt3a group (akt3a, akt3b, akt1, akt2, 129115847 [AKT], 129116975 [AKT]) by phosphorylation.
  akt3a group inhibits the complex of tsc2 + tsc1b/129101167 [TSC1] by phosphorylation.
  The complex of tsc2 + tsc1b/129101167 [TSC1] inhibits rheb/rhebl1.
  rheb/rhebl1 activates the complex of rptor + deptor/si:dkeyp-97e7.9 + mtor + akt1s1 + mlst8.
  The complex of rptor + deptor/si:dkeyp-97e7.9 + mtor + akt1s1 + mlst8 activates igbp1 and rps6kb1b/rps6kb1a/129096518 [RPS6KB].
  The complex of rptor + deptor/si:dkeyp-97e7.9 + mtor + akt1s1 + mlst8 inhibits ulk1a/ulk1b/ulk2 and atg13 by phosphorylation.
  rps6kb1b/rps6kb1a/129096518 [RPS6KB] indirectly inhibits irs4b group.
  igbp1 activates ppp2cab/129089662 [PPP2C]/129100837 [PPP2C].
  ppp2cab/129089662 [PPP2C]/129100837 [PPP2C] inhibits ulk1a/ulk1b/ulk2 by dephosphorylation.
  ulk1a/ulk1b/ulk2 activates atg2a/atg2b, rb1cc1, atg13, becn1, ambra1b and smcr8b/smcr8a by phosphorylation.
  ulk1a/ulk1b/ulk2 activates atg14.
  ulk1a/ulk1b/ulk2 binds atg101.
  atg13 activates atg9a/atg9b, atg14 and vmp1/129113425 [VMP1].
  atg13 binds rb1cc1 and atg101.
  rb1cc1 activates atg16l1/atg16l2.
  vmp1/129113425 [VMP1] activates becn1.
  becn1 activates nrbf2b and pik3c3.
  nrbf2b activates pik3c3.
  pik3c3 activates 1-Phosphatidyl-D-myo-inositol by phosphorylation.
  atg14 activates nrbf2b.
  atg14 binds becn1.
  atg2a/atg2b binds wipi2 group (wipi2, wipi1, wdr45b, wdr45, 129091036 [WIPI1_2]).
  wipi2 group activates atg16l1/atg16l2.
  ambra1b activates becn1 by phosphorylation.
  ambra1b activates traf6.
  traf6 activates ulk1a/ulk1b/ulk2 by ubiquitination.
  kras group indirectly activates pdpk1b.
  kras group activates raf1a.
  raf1a activates map2k1/map2k2a/map2k2b by phosphorylation.
  map2k1/map2k2a/map2k2b activates mapk3/mapk1 by phosphorylation.
  mapk3/mapk1 activates the complex of tsc2 + tsc1b/129101167 [TSC1] by phosphorylation.
  ptenb/ptena inhibits Phosphatidylinositol-3,4,5-trisphosphate by dephosphorylation.
  deptor/si:dkeyp-97e7.9 inhibits mtor.
  The complex of tbk1 + tank activates smcr8b/smcr8a by phosphorylation.
  The complex of c9orf72 + wdr41 + smcr8b/smcr8a activates rab42a group (rab42a, 129095070 [RAB8A], 129113101 [RAB8A], 129093340 [RAB39B], 129113469 [RAB39B]).
  rab42a group binds GDP.
  rab42a group binds GTP.
  rab42a group activates sqstm1.
  rab1ba group (rab1ba, 129091173 [RAB1A], 129092194 [RAB1A], 129096290 [RAB1A]) activates c9orf72.
  c9orf72 binds ulk1a/ulk1b/ulk2, atg13 and rb1cc1.
  hif1al/hif1aa/129091641 [HIF1A] indirectly activates ddit4/129092639 [DDIT4] and bnip4/zgc:73226.
  bnip4/zgc:73226 inhibits rheb/rhebl1 and the complex of bcl2b + bcl2l1/129105950 [BCL2L1].
  The complex of bcl2b + bcl2l1/129105950 [BCL2L1] inhibits becn1.
  ddit4/129092639 [DDIT4] activates the complex of tsc2 + tsc1b/129101167 [TSC1].
  prkcda/129105230 [PRKCD] activates mapk9 group (mapk9, mapk8b, mapk8a, mapk10).
  mapk9 group inhibits the complex of bcl2b + bcl2l1/129105950 [BCL2L1] by phosphorylation.
  The complex of rraga + rragcb/rragd/rragca activates the complex of rptor + deptor/si:dkeyp-97e7.9 + mtor + akt1s1 + mlst8.
  mlst8 binds mtor.
  stk11 activates prkaa2/prkaa1 by phosphorylation.
  prkaa2/prkaa1 activates the complex of tsc2 + tsc1b/129101167 [TSC1] by phosphorylation.
  prkaa2/prkaa1 inhibits rptor by phosphorylation.
  rptor binds mtor.
  129102004 [CAMKK2] activates prkaa2/prkaa1 by phosphorylation.
  map3k7/129103542 [MAP3K7] activates prkaa2/prkaa1 by phosphorylation.
  prkacba group (prkacba, prkacab, prkacaa, prkacbb) inhibits prkaa2/prkaa1, ulk1a/ulk1b/ulk2, atg13 and gabarapa group (gabarapa, gabarapl2, map1lc3cl, map1lc3c, map1lc3a, map1lc3b, 129100969 [GABARAP], zgc:92606) by phosphorylation.
  prkacba group activates akt1s1 by phosphorylation.
  akt1s1 inhibits mtor and rptor.
  itpr1b/129105846 [ITPR1] inhibits becn1.
  tp53inp2b/si:ch211-260e23.9 activates vmp1/129113425 [VMP1] and gabarapa group.
  stx17 activates atg14.
  supt20h activates atg9a/atg9b.
  sh3glb1a/129103715 [SH3GLB1] activates uvrag and atg9a/atg9b.
  uvrag indirectly inhibits atg14.
  uvrag activates rubcn and becn1.
  rubcn indirectly inhibits pik3c3.
  ern2/129099166 [ERN1] indirectly activates mapk9 group.
  eif2ak3 activates eif2s1b by phosphorylation.
  eif2ak4 activates eif2s1b by phosphorylation.
  dapk1 group (dapk1, dapk2a, dapk2b, dapk3, si:dkey-240h12.4) activates becn1 by phosphorylation.
  badb inhibits the complex of bcl2b + bcl2l1/129105950 [BCL2L1].
  hmgb1b/129113126 [HMGB1] activates becn1.
  pik3r4 activates pik3c3.
  mtmr3/mtmr4 inhibits 1-Phosphatidyl-1D-myo-inositol 3-phosphate by dephosphorylation.
  1-Phosphatidyl-1D-myo-inositol 3-phosphate activates wipi2 group and zfyve1/si:ch211-11n16.2/129103726 [ZFYVE1].
  mtmr14 inhibits 1-Phosphatidyl-1D-myo-inositol 3-phosphate by dephosphorylation.
  atg7 activates atg12 and gabarapa group.
  atg12 binds atg5.
  atg10 activates atg12.
  atg16l1/atg16l2 binds the complex of atg5 + atg12.
  rab33ba/129096257 [RAB33B]/zgc:101559 activates atg16l1/atg16l2.
  The complex of atg12 + atg5 + atg16l1/atg16l2 activates 129111827 [ATG3]/129116299 [ATG3].
  The complex of atg12 + atg5 + atg16l1/atg16l2 indirectly activates gabarapa group.
  129111827 [ATG3]/129116299 [ATG3] activates gabarapa group.
  prkcq indirectly activates gabarapa group.
  atg4b group (atg4b, atg4c, atg4da, 129098364 [ATG4]) activates gabarapa group.
  129104638 [CFLAR] inhibits 129111827 [ATG3]/129116299 [ATG3].
  Phosphatidylethanolamine binds gabarapa group.
  gabarapa group binds sqstm1 group (sqstm1, nbr1a, nbr1b, optn, calcoco2, tax1bp1a, tax1bp1b, wdfy3).
  sqstm1 group binds uba52 group (uba52, rps27a, ubc, ubb).
  stx17 binds snap29.
  snap29 binds 129100691 [VAMP8]/129101165 [VAMP8]/si:ch73-234b20.5.
  ykt6 binds snap29.
  snap29 binds stx7l.
  gabarapa group binds epg5, plekhm1, vps11 group (vps11, vps16, vps18, vps33a, vps39, vps41), birc6 and 129088733 [GORASP].
  epg5 binds 129105393 [RAB7A]/129105747 [RAB7A]/si:dkey-13a21.4.
  129088733 [GORASP] binds lamp2/lamp1b/lamp1a.
  vps11 group binds 129105393 [RAB7A]/129105747 [RAB7A]/si:dkey-13a21.4.
  plekhm1 binds 129105393 [RAB7A]/129105747 [RAB7A]/si:dkey-13a21.4.

[Genes]
  pik3c3 (129093535): phosphatidylinositol 3-kinase catalytic subunit type 3 [K00914; EC 2.7.1.137]
  pik3cb (129090356): phosphatidylinositol 4,5-bisphosphate 3-kinase catalytic subunit beta isoform [K00922; EC 2.7.1.153]
  zgc:158659 (129093032): phosphatidylinositol 4,5-bisphosphate 3-kinase catalytic subunit alpha isoform [K00922; EC 2.7.1.153]
  129094279: phosphatidylinositol 4,5-bisphosphate 3-kinase catalytic subunit alpha isoform-like [K00922; EC 2.7.1.153]
  pik3cd (129099623): phosphatidylinositol 4,5-bisphosphate 3-kinase catalytic subunit delta isoform [K00922; EC 2.7.1.153]
  129115605: phosphatidylinositol 4,5-bisphosphate 3-kinase catalytic subunit alpha isoform [K00922; EC 2.7.1.153]
  ptenb (129091573): phosphatidylinositol 3,4,5-trisphosphate 3-phosphatase and dual-specificity protein phosphatase PTEN isoform X1 [K01110; EC 3.1.3.16, 3.1.3.48, 3.1.3.67]
  ptena (129092302): phosphatase and tensin homolog A isoform X1 [K01110; EC 3.1.3.16, 3.1.3.48, 3.1.3.67]
  ctsba (129099445): cathepsin B [K01363; EC 3.4.22.1]
  129106843: cathepsin B-like isoform X1 [K01363; EC 3.4.22.1]
  cts12 (129094206): procathepsin L [K01365; EC 3.4.22.15]
  ctsla (129100712): cathepsin La [K01365; EC 3.4.22.15]
  ctsl.1 (129102989): cathepsin L.1 [K01365; EC 3.4.22.15]
  napsa (129097914): napsin-A [K01379; EC 3.4.23.5]
  129101026: LOW QUALITY PROTEIN: cathepsin D-like [K01379; EC 3.4.23.5]
  badb (129093541): BCL2 associated agonist of cell death b [K02158]
  bcl2b (129117031): LOW QUALITY PROTEIN: apoptosis regulator Bcl-2 [K02161]
  pik3r3b (129094332): phosphoinositide-3-kinase, regulatory subunit 3b (gamma) [K02649]
  129094609: phosphatidylinositol 3-kinase regulatory subunit gamma-like [K02649]
  129101175: phosphatidylinositol 3-kinase regulatory subunit alpha-like [K02649]
  pik3r1 (129102021): phosphatidylinositol 3-kinase regulatory subunit alpha isoform X1 [K02649]
  pik3r2 (129110782): phosphatidylinositol 3-kinase regulatory subunit beta [K02649]
  129112007: phosphatidylinositol 3-kinase regulatory subunit gamma-like isoform X1 [K02649]
  129108847: GTPase HRas [K02833]
  uba52 (129094231): ubiquitin-large subunit ribosomal protein L40e [K02927]
  rps27a (129092155): ubiquitin-40S ribosomal protein S27a [K02977]
  traf6 (129101016): TNF receptor-associated factor 6 [K03175; EC 2.3.2.27]
  eif2s1b (129107079): eukaryotic translation initiation factor 2 subunit 1b [K03237]
  prkacba (129094159): protein kinase, cAMP-dependent, catalytic, beta a isoform X1 [K04345; EC 2.7.11.11]
  prkacab (129095446): cAMP-dependent protein kinase catalytic subunit alpha [K04345; EC 2.7.11.11]
  prkacaa (129098873): protein kinase, cAMP-dependent, catalytic, alpha, genome duplicate a isoform X1 [K04345; EC 2.7.11.11]
  prkacbb (129113516): protein kinase, cAMP-dependent, catalytic, beta b [K04345; EC 2.7.11.11]
  raf1a (129099416): raf-1 proto-oncogene, serine/threonine kinase a isoform X1 [K04366; EC 2.7.11.1]
  map2k1 (129108367): dual specificity mitogen-activated protein kinase kinase 1 [K04368; EC 2.7.12.2]
  map2k2a (129094155): dual specificity mitogen-activated protein kinase kinase 2a [K04369; EC 2.7.12.2]
  map2k2b (129112227): dual specificity mitogen-activated protein kinase kinase 2b [K04369; EC 2.7.12.2]
  mapk3 (129097938): mitogen-activated protein kinase 3 [K04371; EC 2.7.11.24]
  mapk1 (129100791): mitogen-activated protein kinase 1 [K04371; EC 2.7.11.24]
  129089662: serine/threonine-protein phosphatase 2A catalytic subunit alpha isoform-like [K04382; EC 3.1.3.16]
  129100837: serine/threonine-protein phosphatase 2A catalytic subunit beta isoform [K04382; EC 3.1.3.16]
  ppp2cab (129113063): serine/threonine-protein phosphatase 2A catalytic subunit alpha isoform [K04382; EC 3.1.3.16]
  129103542: mitogen-activated protein kinase kinase kinase 7-like [K04427; EC 2.7.11.25]
  map3k7 (129106910): mitogen-activated protein kinase kinase kinase 7 isoform X1 [K04427; EC 2.7.11.25]
  mapk9 (129089642): mitogen-activated protein kinase 9 isoform X1 [K04440; EC 2.7.11.24]
  mapk8b (129091736): LOW QUALITY PROTEIN: mitogen-activated protein kinase 8 [K04440; EC 2.7.11.24]
  mapk8a (129092535): mitogen-activated protein kinase 8 isoform X1 [K04440; EC 2.7.11.24]
  mapk10 (129102708): mitogen-activated protein kinase 10 isoform X1 [K04440; EC 2.7.11.24]
  akt3a (129091996): RAC-gamma serine/threonine-protein kinase [K04456; EC 2.7.11.1]
  akt3b (129096351): RAC-gamma serine/threonine-protein kinase [K04456; EC 2.7.11.1]
  akt1 (129103636): RAC-alpha serine/threonine-protein kinase [K04456; EC 2.7.11.1]
  akt2 (129105750): RAC-beta serine/threonine-protein kinase [K04456; EC 2.7.11.1]
  129115847: RAC-beta serine/threonine-protein kinase-like [K04456; EC 2.7.11.1]
  129116975: RAC-beta serine/threonine-protein kinase-like isoform X1 [K04456; EC 2.7.11.1]
  129090325: insulin-like isoform X1 [K04526]
  ins (129113266): insulin [K04526]
  bcl2l1 (129100373): bcl-2-like protein 1 [K04570]
  129105950: bcl-2-like protein 1 [K04570]
  129096518: ribosomal protein S6 kinase beta-2-like [K04688; EC 2.7.11.1]
  rps6kb1b (129101457): ribosomal protein S6 kinase beta-1 [K04688; EC 2.7.11.1]
  rps6kb1a (129113162): ribosomal protein S6 kinase beta-1 [K04688; EC 2.7.11.1]
  129104638: CASP8 and FADD-like apoptosis regulator [K04724]
  129105846: inositol 1,4,5-trisphosphate receptor type 1-like [K04958]
  itpr1b (129106149): inositol 1,4,5-trisphosphate receptor type 1 isoform X1 [K04958]
  igf1ra (129107750): insulin-like growth factor 1a receptor [K05087; EC 2.7.10.1]
  129108015: insulin-like growth factor 1 receptor [K05087; EC 2.7.10.1]
  tbk1 (129112705): serine/threonine-protein kinase TBK1 [K05410; EC 2.7.11.10]
  129105230: protein kinase C delta type-like [K06068; EC 2.7.11.13]
  prkcda (129106484): protein kinase C, delta a [K06068; EC 2.7.11.13]
  pdpk1b (129091729): 3-phosphoinositide dependent protein kinase 1b [K06276; EC 2.7.11.1]
  lamp2 (129089672): lysosome-associated membrane glycoprotein 2 isoform X1 [K06528]
  lamp1b (129104299): lysosome-associated membrane glycoprotein 1b [K06528]
  lamp1a (129104386): lysosome-associated membrane glycoprotein 1a [K06528]
  irs4b (129093242): LOW QUALITY PROTEIN: insulin receptor substrate 2-B [K07187]
  irs2b (129104830): LOW QUALITY PROTEIN: insulin receptor substrate 2 [K07187]
  129111725: insulin receptor substrate 2-like [K07187]
  prkaa2 (129094555): 5'-AMP-activated protein kinase catalytic subunit alpha-2 [K07198; EC 2.7.11.31]
  prkaa1 (129102391): 5'-AMP-activated protein kinase catalytic subunit alpha-1 [K07198; EC 2.7.11.31]
  mtor (129099278): serine/threonine-protein kinase mTOR isoform X1 [K07203; EC 2.7.11.1]
  rptor (129095641): regulatory-associated protein of mTOR isoform X1 [K07204]
  129101167: LOW QUALITY PROTEIN: hamartin-like [K07206]
  tsc1b (129102195): TSC complex subunit 1b isoform X1 [K07206]
  tsc2 (129095966): tuberin isoform X1 [K07207]
  rheb (129088911): GTP-binding protein Rheb [K07208]
  rhebl1 (129105603): ras homolog, mTORC1 binding like 1 [K07208]
  stk11 (129114179): serine/threonine-protein kinase STK11 [K07298; EC 2.7.11.1]
  129102004: calcium/calmodulin-dependent protein kinase kinase 2 isoform X1 [K07359; EC 2.7.11.17]
  zgc:55558 (129097851): GTPase KRas [K07827]
  kras (129107733): GTPase KRas isoform X1 [K07827]
  rras (129098557): ras-related protein R-Ras isoform X1 [K07830]
  rras2 (129100995): ras-related protein R-Ras2 [K07830]
  mrasa (129104347): Ras-related protein M-Ras [K07831]
  129091173: ras-related protein Rab-1B-like [K07874]
  129092194: ras-related protein ORAB-1-like [K07874]
  rab1ba (129093029): zRAB1B, member RAS oncogene family a [K07874]
  129096290: ras-related protein ORAB-1 [K07874]
  129105393: ras-related protein rab7-like [K07897; EC 3.6.5.2]
  129105747: ras-related protein rab7 [K07897; EC 3.6.5.2]
  si:dkey-13a21.4 (129106456): ras-related protein rab7 [K07897; EC 3.6.5.2]
  129095070: ras-related protein Rab-8A [K07901]
  129113101: ras-related protein Rab-8A [K07901]
  rab33ba (129089874): LOW QUALITY PROTEIN: RAB33B, member RAS oncogene family a [K07920]
  129096257: ras-related protein Rab-33B-like [K07920]
  zgc:101559 (129104409): ras-related protein Rab-33B-like [K07920]
  129093340: ras-related protein Rab-39B [K07925]
  rab42a (129097588): ras-related protein Rab-42a [K07925]
  129113469: ras-related protein Rab-39B-like [K07925]
  mlst8 (129091441): target of rapamycin complex subunit lst8 [K08266]
  129091641: endothelial PAS domain-containing protein 1-like [K08268]
  hif1al (129095308): hypoxia inducible factor 1 subunit alpha, like [K08268]
  hif1aa (129103316): hypoxia inducible factor 1 subunit alpha a [K08268]
  ulk2 (129106572): serine/threonine-protein kinase ULK2 isoform X1 [K08269; EC 2.7.11.1]
  ddit4 (129091571): DNA damage-inducible transcript 4 protein [K08270]
  129092639: DNA damage-inducible transcript 4 protein-like [K08270]
  atg13 (129111576): autophagy-related protein 13 [K08331]
  pik3r4 (129110062): phosphoinositide 3-kinase regulatory subunit 4 [K08333; EC 2.7.11.1]
  becn1 (129091190): beclin-1 [K08334]
  atg12 (129109414): ubiquitin-like protein ATG12 [K08336]
  atg7 (129105425): ubiquitin-like modifier-activating enzyme ATG7 [K08337]
  atg5 (129109638): autophagy protein 5 [K08339]
  gabarapa (129093128): GABA(A) receptor-associated protein a [K08341]
  129100969: gamma-aminobutyric acid receptor-associated protein-like 2 [K08341]
  gabarapl2 (129108062): gamma-aminobutyric acid receptor-associated protein-like 2 [K08341]
  zgc:92606 (129109586): gamma-aminobutyric acid receptor-associated protein-like 1 [K08341]
  atg4b (129094200): cysteine protease ATG4B [K08342; EC 3.4.22.-]
  atg4c (129094484): cysteine protease ATG4C [K08342; EC 3.4.22.-]
  atg4da (129095492): cysteine protease atg4da [K08342; EC 3.4.22.-]
  129098364: cysteine protease atg4da-like [K08342; EC 3.4.22.-]
  129111827: ubiquitin-like-conjugating enzyme ATG3 [K08343]
  129116299: ubiquitin-like-conjugating enzyme ATG3 [K08343]
  stx7l (129107104): syntaxin-7 [K08488]
  stx17 (129109634): syntaxin-17 [K08491]
  snap29 (129101473): synaptosomal-associated protein 29 [K08509]
  129100691: vesicle-associated membrane protein 8-like [K08512]
  129101165: vesicle-associated membrane protein 8-like [K08512]
  si:ch73-234b20.5 (129102438): vesicle-associated membrane protein 8 isoform X1 [K08512]
  ykt6 (129101348): synaptobrevin homolog YKT6 [K08516]
  ubc (129102011): polyubiquitin-C [K08770]
  ubb (129113623): LOW QUALITY PROTEIN: polyubiquitin-B [K08770]
  si:dkey-240h12.4 (129096827): death-associated protein kinase 2 isoform X1 [K08803; EC 2.7.11.1]
  dapk1 (129100905): LOW QUALITY PROTEIN: death-associated protein kinase 1 [K08803; EC 2.7.11.1]
  dapk2a (129104525): death-associated protein kinase 2a isoform X1 [K08803; EC 2.7.11.1]
  dapk2b (129107683): death-associated protein kinase 2 isoform X1 [K08803; EC 2.7.11.1]
  dapk3 (129114016): death-associated protein kinase 3 [K08803; EC 2.7.11.1]
  ern2 (129095542): serine/threonine-protein kinase/endoribonuclease IRE1 isoform X1 [K08852; EC 2.7.11.1, 3.1.26.-]
  129099166: LOW QUALITY PROTEIN: serine/threonine-protein kinase/endoribonuclease IRE1-like [K08852; EC 2.7.11.1, 3.1.26.-]
  eif2ak3 (129103062): LOW QUALITY PROTEIN: eukaryotic translation initiation factor 2-alpha kinase 3 [K08860; EC 2.7.11.1]
  map1lc3cl (129090277): microtubule-associated proteins 1A/1B light chain 3C [K10435]
  map1lc3c (129096157): microtubule-associated proteins 1A/1B light chain 3C [K10435]
  map1lc3a (129105399): microtubule-associated proteins 1A/1B light chain 3A [K10435]
  map1lc3b (129108337): microtubule-associated proteins 1A/1B light chain 3B [K10435]
  birc6 (129092486): LOW QUALITY PROTEIN: baculoviral IAP repeat-containing protein 6 [K10586; EC 2.3.2.23]
  hmgb1b (129096023): high mobility group protein B1b isoform X1 [K10802]
  129113126: high mobility group protein B1-like [K10802]
  129103715: endophilin-B1-like [K11248]
  sh3glb1a (129110814): endophilin-B1a [K11248]
  tank (129104501): TRAF family member-associated NF-kappa-B activator [K12650]
  sqstm1 (129090130): LOW QUALITY PROTEIN: sequestosome-1 [K14381]
  bnip4 (129092059): BCL2 interacting protein 4 [K15464]
  zgc:73226 (129102765): LOW QUALITY PROTEIN: BCL2/adenovirus E1B 19 kDa protein-interacting protein 3 [K15464]
  si:ch73-335l21.1 (129093522): LOW QUALITY PROTEIN: insulin receptor substrate 1-B [K16172]
  si:ch211-284e13.4 (129113916): insulin receptor substrate 1-B [K16172]
  akt1s1 (129098640): uncharacterized protein akt1s1 [K16184]
  rraga (129113502): ras-related GTP-binding protein A [K16185]
  rragcb (129097520): ras-related GTP binding Cb [K16186]
  rragd (129103556): ras-related GTP-binding protein D [K16186]
  rragca (129109422): ras-related GTP binding Ca [K16186]
  eif2ak4 (129102997): eIF-2-alpha kinase GCN2 [K16196; EC 2.7.11.1]
  rb1cc1 (129116104): RB1-inducible coiled-coil protein 1 isoform X1 [K17589]
  si:ch211-11n16.2 (129102781): zinc finger FYVE domain-containing protein 1 [K17603]
  129103726: zinc finger FYVE domain-containing protein 1-like [K17603]
  zfyve1 (129106962): zinc finger FYVE domain-containing protein 1 [K17603]
  igbp1 (129090021): immunoglobulin-binding protein 1 [K17606]
  atg10 (129089101): ubiquitin-like-conjugating enzyme ATG10 [K17888]
  atg14 (129103479): beclin 1-associated autophagy-related key regulator [K17889]
  atg16l1 (129089001): autophagy-related protein 16-1 isoform X1 [K17890]
  atg2a (129090030): LOW QUALITY PROTEIN: autophagy-related protein 2 homolog A [K17906]
  atg2b (129103385): autophagy-related protein 2 homolog B [K17906]
  atg9a (129103260): autophagy-related protein 9A [K17907]
  atg9b (129116919): autophagy-related protein 9B [K17907]
  129091036: WD repeat domain phosphoinositide-interacting protein 1-like isoform X1 [K17908]
  wipi2 (129098063): WD repeat domain phosphoinositide-interacting protein 2 isoform X1 [K17908]
  wipi1 (129098773): WD repeat domain phosphoinositide-interacting protein 1 [K17908]
  ambra1b (129108083): LOW QUALITY PROTEIN: activating molecule in BECN1-regulated autophagy protein 1B [K17985]
  nbr1a (129091333): LOW QUALITY PROTEIN: NBR1 autophagy cargo receptor a [K17987]
  nbr1b (129098206): next to BRCA1 gene 1 protein [K17987]
  prkcq (129112264): protein kinase C theta type [K18052; EC 2.7.11.13]
  mtmr3 (129100817): myotubularin-related protein 3 isoform X1 [K18082; EC 3.1.3.48, 3.1.3.64, 3.1.3.95]
  mtmr4 (129113451): myotubularin-related protein 4 [K18082; EC 3.1.3.48, 3.1.3.64, 3.1.3.95]
  mtmr14 (129105237): myotubularin-related protein 14 [K18086; EC 3.1.3.64, 3.1.3.95]
  rubcn (129094515): LOW QUALITY PROTEIN: run domain Beclin-1-interacting and cysteine-rich domain-containing protein [K19330]
  atg101 (129113854): autophagy-related protein 101 [K19730]
  optn (129112540): optineurin [K19946]
  vps11 (129113229): vacuolar protein sorting-associated protein 11 homolog [K20179]
  vps16 (129111538): vacuolar protein sorting-associated protein 16 homolog [K20180]
  vps18 (129107076): vacuolar protein sorting-associated protein 18 homolog [K20181]
  vps33a (129101272): vacuolar protein sorting-associated protein 33A [K20182]
  vps39 (129103219): vam6/Vps39-like protein [K20183]
  vps41 (129110491): vacuolar protein sorting-associated protein 41 homolog [K20184]
  si:dkeyp-97e7.9 (129105638): DEP domain-containing mTOR-interacting protein [K20402]
  deptor (129109631): DEP domain-containing mTOR-interacting protein [K20402]
  atg16l2 (129089889): protein Atg16l2 [K20868]
  supt20h (129113524): transcription factor SPT20 homolog [K21245]
  nrbf2b (129093478): nuclear receptor-binding factor 2b [K21246]
  tp53inp2b (129100028): tumor protein p53-inducible nuclear protein 2 [K21247]
  si:ch211-260e23.9 (129101849): tumor protein p53-inducible nuclear protein 2 [K21247]
  vmp1 (129104953): vacuole membrane protein 1 [K21248]
  129113425: vacuole membrane protein 1 [K21248]
  uvrag (129113346): UV radiation resistance-associated gene protein [K21249]
  tax1bp1a (129097333): LOW QUALITY PROTEIN: tax1-binding protein 1 homolog A [K21347]
  tax1bp1b (129109727): tax1-binding protein 1 homolog B isoform X1 [K21347]
  calcoco2 (129091000): calcium-binding and coiled-coil domain-containing protein 2 isoform X1 [K21348]
  ulk1a (129100919): serine/threonine-protein kinase ULK1a isoform X1 [K21357; EC 2.7.11.1]
  ulk1b (129102204): serine/threonine-protein kinase ULK1 [K21357; EC 2.7.11.1]
  wdfy3 (129100799): WD repeat and FYVE domain-containing protein 3 [K22262]
  wdr45b (129091215): WD repeat domain phosphoinositide-interacting protein 3 [K22991]
  wdr45 (129102626): WD repeat domain phosphoinositide-interacting protein 4 [K22991]
  plekhm1 (129091637): pleckstrin homology domain-containing family M member 1 [K23282]
  c9orf72 (129103418): guanine nucleotide exchange factor C9orf72 homolog [K23609]
  wdr41 (129101984): WD repeat-containing protein 41 [K23610]
  smcr8b (129095679): guanine nucleotide exchange protein smcr8b [K23611]
  smcr8a (129099158): guanine nucleotide exchange protein smcr8a [K23611]
  epg5 (129100836): LOW QUALITY PROTEIN: ectopic P granules protein 5 homolog [K23883]
  129088733: Golgi reassembly-stacking protein 2-like [K26797]

This pathway is Autophagy - animal - Anoplopoma fimbria (sablefish).
KEGG pathway afb04140
Class: Cellular Processes > Transport and catabolism
